A KEGG organism pathway
Organism: Candidatus Thiothrix putei (Prokaryotes > Bacteria > other Gammaproteobacteria > Thiothrix)
Projected from a reference pathway through KEGG orthologs, so not all of it need apply to this organism.
Only part of this genome's gene assignments is listed here.

Reaction sequence 1 (genes listed for only part of it)
1. Acetyl-[acyl-carrier protein] + Malonyl-[acyl-carrier protein] => Acetoacetyl-[acp]. Acetyl-[acyl-carrier protein] + Malonyl-[acyl-carrier protein] <=> Acetoacetyl-[acp] + CO2 + Acyl-carrier protein (R04355, EC 2.3.1.179). Catalysed by 3-oxoacyl-[acyl-carrier-protein] synthase II: fabF (QJT81_11300).
2. Acetoacetyl-[acp] <=> (3R)-3-Hydroxybutanoyl-[acyl-carrier protein]. Reaction R04533.
3. (3R)-3-Hydroxybutanoyl-[acyl-carrier protein] <=> But-2-enoyl-[acyl-carrier protein]. (3R)-3-Hydroxybutanoyl-[acyl-carrier protein] <=> But-2-enoyl-[acyl-carrier protein] + H2O (R04428, EC 4.2.1.59). Catalysed by 3-hydroxyacyl-[acyl-carrier protein] dehydratase / trans-2-decenoyl-[acyl-carrier protein] isomerase: fabA (QJT81_00835); 3-hydroxyacyl-[acyl-carrier-protein] dehydratase: fabZ (QJT81_10085).
4. But-2-enoyl-[acyl-carrier protein] <=> Butyryl-[acp]. Reaction R04429 or R04430.
5. Butyryl-[acp] + Malonyl-[acyl-carrier protein] => 3-Oxohexanoyl-[acp]. Butyryl-[acp] + Malonyl-[acyl-carrier protein] <=> 3-Oxohexanoyl-[acp] + CO2 + Acyl-carrier protein (R04952, EC 2.3.1.179). Catalysed by 3-oxoacyl-[acyl-carrier-protein] synthase II: fabF.
6. 3-Oxohexanoyl-[acp] <=> (3R)-3-Hydroxyhexanoyl-[acyl-carrier protein]. Reaction R04953.
7. (3R)-3-Hydroxyhexanoyl-[acyl-carrier protein] <=> trans-Hex-2-enoyl-[acp]. (3R)-3-Hydroxyhexanoyl-[acyl-carrier protein] <=> trans-Hex-2-enoyl-[acp] + H2O (R04954, EC 4.2.1.59). Catalysed by 3-hydroxyacyl-[acyl-carrier protein] dehydratase / trans-2-decenoyl-[acyl-carrier protein] isomerase: fabA; 3-hydroxyacyl-[acyl-carrier-protein] dehydratase: fabZ.
8. trans-Hex-2-enoyl-[acp] <=> Hexanoyl-[acp]. Reaction R04955 or R04956.
9. Hexanoyl-[acp] + Malonyl-[acyl-carrier protein] => 3-Oxooctanoyl-[acp]. Hexanoyl-[acp] + Malonyl-[acyl-carrier protein] <=> 3-Oxooctanoyl-[acp] + CO2 + Acyl-carrier protein (R04957, EC 2.3.1.179). Catalysed by 3-oxoacyl-[acyl-carrier-protein] synthase II: fabF.
10. 3-Oxooctanoyl-[acp] <=> (3R)-3-Hydroxyoctanoyl-[acyl-carrier protein]. Reaction R04536.
11. (3R)-3-Hydroxyoctanoyl-[acyl-carrier protein] <=> trans-Oct-2-enoyl-[acp]. (3R)-3-Hydroxyoctanoyl-[acyl-carrier protein] <=> trans-Oct-2-enoyl-[acp] + H2O (R04537, EC 4.2.1.59). Catalysed by 3-hydroxyacyl-[acyl-carrier protein] dehydratase / trans-2-decenoyl-[acyl-carrier protein] isomerase: fabA; 3-hydroxyacyl-[acyl-carrier-protein] dehydratase: fabZ.
12. trans-Oct-2-enoyl-[acp] <=> Octanoyl-[acp]. Reaction R04958 or R04959.
13. Octanoyl-[acp] + Malonyl-[acyl-carrier protein] => 3-Oxodecanoyl-[acp]. Octanoyl-[acp] + Malonyl-[acyl-carrier protein] <=> 3-Oxodecanoyl-[acp] + CO2 + Acyl-carrier protein (R04960, EC 2.3.1.179). Catalysed by 3-oxoacyl-[acyl-carrier-protein] synthase II: fabF.
14. 3-Oxodecanoyl-[acp] <=> (3R)-3-Hydroxydecanoyl-[acyl-carrier protein]. Reaction R04534.
15. (3R)-3-Hydroxydecanoyl-[acyl-carrier protein] <=> trans-Dec-2-enoyl-[acp]. (3R)-3-Hydroxydecanoyl-[acyl-carrier protein] <=> trans-Dec-2-enoyl-[acp] + H2O (R04535, EC 4.2.1.59). Catalysed by 3-hydroxyacyl-[acyl-carrier protein] dehydratase / trans-2-decenoyl-[acyl-carrier protein] isomerase: fabA; 3-hydroxyacyl-[acyl-carrier-protein] dehydratase: fabZ.
16. trans-Dec-2-enoyl-[acp] <=> Decanoyl-[acp]. Reaction R04961 or R04962.
17. Decanoyl-[acp] + Malonyl-[acyl-carrier protein] => 3-Oxododecanoyl-[acp]. Decanoyl-[acp] + Malonyl-[acyl-carrier protein] <=> 3-Oxododecanoyl-[acp] + CO2 + Acyl-carrier protein (R04963, EC 2.3.1.179). Catalysed by 3-oxoacyl-[acyl-carrier-protein] synthase II: fabF.
18. 3-Oxododecanoyl-[acp] <=> (3R)-3-Hydroxydodecanoyl-[acyl-carrier protein]. Reaction R04964.
19. (3R)-3-Hydroxydodecanoyl-[acyl-carrier protein] <=> trans-Dodec-2-enoyl-[acp]. (3R)-3-Hydroxydodecanoyl-[acyl-carrier protein] <=> trans-Dodec-2-enoyl-[acp] + H2O (R04965, EC 4.2.1.59). Catalysed by 3-hydroxyacyl-[acyl-carrier protein] dehydratase / trans-2-decenoyl-[acyl-carrier protein] isomerase: fabA; 3-hydroxyacyl-[acyl-carrier-protein] dehydratase: fabZ.
20. trans-Dodec-2-enoyl-[acp] <=> Dodecanoyl-[acyl-carrier protein]. Reaction R04724 or R04725.
21. Dodecanoyl-[acyl-carrier protein] + Malonyl-[acyl-carrier protein] => 3-Oxotetradecanoyl-[acp]. Dodecanoyl-[acyl-carrier protein] + Malonyl-[acyl-carrier protein] <=> 3-Oxotetradecanoyl-[acp] + CO2 + Acyl-carrier protein (R04726, EC 2.3.1.179). Catalysed by 3-oxoacyl-[acyl-carrier-protein] synthase II: fabF.
22. 3-Oxotetradecanoyl-[acp] <=> (3R)-3-Hydroxytetradecanoyl-[acyl-carrier protein]. Reaction R04566.
23. (3R)-3-Hydroxytetradecanoyl-[acyl-carrier protein] <=> trans-Tetradec-2-enoyl-[acp]. (3R)-3-Hydroxytetradecanoyl-[acyl-carrier protein] <=> trans-Tetradec-2-enoyl-[acp] + H2O (R04568, EC 4.2.1.59). Catalysed by 3-hydroxyacyl-[acyl-carrier protein] dehydratase / trans-2-decenoyl-[acyl-carrier protein] isomerase: fabA; 3-hydroxyacyl-[acyl-carrier-protein] dehydratase: fabZ.
24. trans-Tetradec-2-enoyl-[acp] <=> Tetradecanoyl-[acp]. Reaction R04966 or R04967.
25. Tetradecanoyl-[acp] + Malonyl-[acyl-carrier protein] => 3-Oxohexadecanoyl-[acp]. Tetradecanoyl-[acp] + Malonyl-[acyl-carrier protein] <=> 3-Oxohexadecanoyl-[acp] + CO2 + Acyl-carrier protein (R04968, EC 2.3.1.179). Catalysed by 3-oxoacyl-[acyl-carrier-protein] synthase II: fabF.
26. 3-Oxohexadecanoyl-[acp] <=> (3R)-3-Hydroxypalmitoyl-[acyl-carrier protein]. Reaction R04543.
27. (3R)-3-Hydroxypalmitoyl-[acyl-carrier protein] <=> trans-Hexadec-2-enoyl-[acp]. (3R)-3-Hydroxypalmitoyl-[acyl-carrier protein] <=> trans-Hexadec-2-enoyl-[acp] + H2O (R04544, EC 4.2.1.59). Catalysed by 3-hydroxyacyl-[acyl-carrier protein] dehydratase / trans-2-decenoyl-[acyl-carrier protein] isomerase: fabA; 3-hydroxyacyl-[acyl-carrier-protein] dehydratase: fabZ.
28. trans-Hexadec-2-enoyl-[acp] <=> Hexadecanoyl-[acp]. Reaction R04969 or R04970.

Further reactions
  Acetyl-CoA <=> Malonyl-CoA. ATP + Acetyl-CoA + HCO3- <=> ADP + Orthophosphate + Malonyl-CoA (R00742, EC 6.4.1.2). Catalysed by acetyl-CoA carboxylase, biotin carboxylase subunit: accC (QJT81_16085); acetyl-CoA carboxylase carboxyl transferase subunit beta: accD (QJT81_05860); acetyl-CoA carboxylase biotin carboxyl carrier protein: accB (QJT81_16080).
  Malonyl-CoA => Malonyl-[acyl-carrier protein]. Malonyl-CoA + Acyl-carrier protein <=> CoA + Malonyl-[acyl-carrier protein] (R01626, EC 2.3.1.39). Catalysed by [acyl-carrier-protein] S-malonyltransferase: fabD (QJT81_11285).
  Hexadecanoic acid => Palmitoyl-CoA. ATP + Hexadecanoic acid + CoA <=> AMP + Palmitoyl-CoA + Diphosphate (R01280, EC 6.2.1.3). Catalysed by long-chain-fatty-acid---CoA ligase: QJT81_19765.
  Acyl-[acyl-carrier protein] + Malonyl-[acyl-carrier protein] => 3-Oxoacyl-[acyl-carrier protein]. Acyl-[acyl-carrier protein] + Malonyl-[acyl-carrier protein] <=> 3-Oxoacyl-[acyl-carrier protein] + CO2 + Acyl-carrier protein (R02768, EC 2.3.1.179). Catalysed by 3-oxoacyl-[acyl-carrier-protein] synthase II: fabF.
  (3R)-3-Hydroxyacyl-[acyl-carrier protein] <=> trans-2,3-Dehydroacyl-[acyl-carrier protein]. (3R)-3-Hydroxyacyl-[acyl-carrier protein] <=> trans-2,3-Dehydroacyl-[acyl-carrier protein] + H2O (R10208, EC 4.2.1.59). Catalysed by 3-hydroxyacyl-[acyl-carrier protein] dehydratase / trans-2-decenoyl-[acyl-carrier protein] isomerase: fabA; 3-hydroxyacyl-[acyl-carrier-protein] dehydratase: fabZ.
  Hexadecanoyl-[acp] + Malonyl-[acyl-carrier protein] => 3-Oxostearoyl-[acp]. Hexadecanoyl-[acp] + Malonyl-[acyl-carrier protein] <=> 3-Oxostearoyl-[acp] + Acyl-carrier protein + CO2 (R07762, EC 2.3.1.179). Catalysed by 3-oxoacyl-[acyl-carrier-protein] synthase II: fabF.
  (3R)-3-Hydroxyoctadecanoyl-[acyl-carrier protein] <=> (2E)-Octadecenoyl-[acp]. (3R)-3-Hydroxyoctadecanoyl-[acyl-carrier protein] <=> (2E)-Octadecenoyl-[acp] + H2O (R07764, EC 2.3.1.-, 4.2.1.-). Catalysed by 3-hydroxyacyl-[acyl-carrier-protein] dehydratase: fabZ.
  trans-Dec-2-enoyl-[acp] <=> cis-Dec-3-enoyl-[acp] (R07639, EC 5.3.3.14). Catalysed by 3-hydroxyacyl-[acyl-carrier protein] dehydratase / trans-2-decenoyl-[acyl-carrier protein] isomerase: fabA.
  Long-chain fatty acid => Long-chain acyl-CoA. ATP + Long-chain fatty acid + CoA <=> AMP + Diphosphate + Long-chain acyl-CoA (R00390, EC 6.2.1.3). Catalysed by long-chain-fatty-acid---CoA ligase: QJT81_19765.

Name of this pathway: Fatty acid biosynthesis - Candidatus Thiothrix putei
KEGG pathway tput00061
Class: Metabolism > Lipid metabolism

Modules complete in this genome
  beta-Oxidation, acyl-CoA synthesis (M00086)
  Fatty acid biosynthesis, elongation (M00083)
